Lipopolysaccharide biosynthesis in Methylobacterium gnaphalii

Class: Bacterial outer membrane biogenesis. Proteins placed by automatic annotation (unreviewed entries).

Member: 3-deoxy-8-phosphooctulonate synthase (EC 2.5.1.55). Genes: kdsA (MGN01_31670, A0A512JN15)
  D-arabinose 5-phosphate + phosphoenolpyruvate + H2O = 3-deoxy-alpha-D-manno-2-octulosonate-8-phosphate + phosphate [RHEA:14053]
